D-alanine biosynthesis in Thorsellia anophelis DSM 18579

Class: Amino-acid biosynthesis. Proteins placed by automatic annotation (unreviewed entries).

Sub-pathway: D-alanine from L-alanine
Step 1 of 1: alanine racemase (EC 5.1.1.1). Genes: SAMN02583745_00049 (A0A1H9Y4M0)
  L-alanine = D-alanine [RHEA:20249]
